Gut microbiome atlas model msp_0514: Biosynthesis of unsaturated fatty acids
Organism: unclassified Lachnospiraceae (metagenomic species pangenome msp_0514)
6 reactions.
The model file names no subsystems; reactions are grouped by the subsystem or pathway that their identifiers have in BiGG, VMH, KEGG or MetaCyc, so a group may be only a fragment of its pathway.

1. rxn07573, EC 1.1.1.-
   NADPH + H+ + 3-Oxostearoyl-CoA => NADP + 3-Hydroxystearoyl-CoA  (cytosol)

2. fatty-acid-CoA thioesterase (octadecanoate) (rxn08444), EC 3.1.2.2
   H2O + strcoa => CoA + H+ + ocdca  (cytosol)

3. Oleoyl-CoA hydrolase (rxn11711), EC 3.1.2.2
   H2O + Oleoyl-CoA => CoA + H+ + Oleate  (cytosol)

4. Linoleoyl-CoA hydrolase (rxn11712), EC 3.1.2.2
   H2O + Linoleoyl-CoA => CoA + H+ + Linoleate  (cytosol)

5. rxn11713, EC 3.1.2.2
   H2O + alpha-Linolenoyl-CoA => CoA + H+ + Linolenate  (cytosol)

6. rxn11716, EC 3.1.2.2
   H2O + gamma-Linolenoyl-CoA => CoA + H+ + Gamolenic acid  (cytosol)